Prevotella denticola KCOM 1525
==============================

Carbohydrate-active enzymes of this genome, by CAZy family (locus or protein name [GenBank protein]).
Taxonomy ID: 28129
Lineage: cellular organisms; Bacteria; Pseudomonadati; FCB group; Bacteroidota/Chlorobiota group; Bacteroidota; Bacteroidia; Bacteroidales; Prevotellaceae; Prevotella
Glycoside Hydrolases (GH) in 61 proteins; GlycosylTransferases (GT) in 51 proteins; Carbohydrate Esterases (CE) in 4 proteins; Carbohydrate-Binding Modules (CBM) in 6 proteins

GH2 (3): DYJ25_02820 [AXV48781.1]; DYJ25_05055 [AXV49164.1]; DYJ25_08130 [AXV49813.1]
GH3 (1): DYJ25_11185 [AXV50355.1]
GH5 (1): DYJ25_03915 [AXV48963.1]
GH13 (8): DYJ25_04360 [AXV49039.1]; DYJ25_01125 [AXV48501.1]; DYJ25_05805 (PulA) [AXV49297.1]; DYJ25_07155 [AXV49715.1]; DYJ25_05800 [AXV49296.1]; DYJ25_05855 [AXV49304.1]; DYJ25_05815 [AXV49298.1]; DYJ25_10805 [AXV50290.1]
GH16 (2): DYJ25_04950 [AXV49147.1]; DYJ25_09055 [AXV49984.1]
GH18 (2): DYJ25_03860 [AXV49666.1]; DYJ25_07435 [AXV49569.1]
GH18+CE4+GT2 (1): DYJ25_00635 [AXV48412.1]
GH20 (2): DYJ25_08450 [AXV49871.1]; DYJ25_10260 [AXV50195.1]
GH24 (2): DYJ25_07655 [AXV49734.1]; DYJ25_08035 (fragment) [AXV49796.1]
GH25 (5): DYJ25_00750 [AXV48434.1]; DYJ25_00965 [AXV48472.1]; DYJ25_08785 [AXV49932.1]; DYJ25_11400 [AXV50389.1]; DYJ25_11405 [AXV50390.1]
GH26 (1): DYJ25_10975 [AXV50321.1]
GH26+CBM112+GH26 (1): DYJ25_10945 [AXV50315.1]
GH27 (1): DYJ25_04440 [AXV49054.1]
GH29 (3): DYJ25_03105 [AXV48831.1]; DYJ25_07120 [AXV49519.1]; DYJ25_10810 [AXV50291.1]
GH31 (1): DYJ25_05210 [AXV49191.1]
GH32 (3): DYJ25_05560 [AXV49257.1]; DYJ25_05565 [AXV49687.1]; DYJ25_05535 [AXV49252.1]
GH33 (1): DYJ25_10850 [AXV50298.1]
GH37 (1): DYJ25_07110 [AXV49517.1]
GH43 (2): DYJ25_11190 [AXV50356.1]; DYJ25_11180 [AXV50354.1]
GH53 (1): DYJ25_10520 [AXV50242.1]
GH57 (1): DYJ25_01965 [AXV48637.1]
GH73+CBM50 (1): DYJ25_01555 [AXV48573.1]
GH84 (1): DYJ25_05200 [AXV49189.1]
GH85 (1): DYJ25_11305 [AXV50373.1]
GH92 (5): DYJ25_08455 [AXV49872.1]; DYJ25_09030 [AXV49980.1]; DYJ25_08445 [AXV49870.1]; DYJ25_11770 [AXV50449.1]; DYJ25_11780 [AXV50451.1]
GH95 (1): DYJ25_07295 [AXV49721.1]
GH97 (2): DYJ25_05580 [AXV49259.1]; DYJ25_07125 [AXV49520.1]
GH109 (1): DYJ25_10780 [AXV50286.1]
GH125 (1): DYJ25_01035 [AXV48485.1]
GH130 (2): DYJ25_08460 [AXV49873.1]; DYJ25_10980 [AXV50322.1]
GH133 (1): DYJ25_01955 [AXV48635.1]
GH182 (1): DYJ25_11195 [AXV50357.1]
GT2 (24): DYJ25_00320 [AXV48358.1]; DYJ25_01475 [AXV48561.1]; DYJ25_05090 [AXV49170.1]; DYJ25_02305 [AXV48696.1]; DYJ25_01470 [AXV48560.1]; DYJ25_03590 [AXV48907.1]; DYJ25_01505 [AXV48566.1]; DYJ25_04850 [AXV49127.1]; DYJ25_01485 [AXV48562.1]; DYJ25_01500 [AXV48565.1]; DYJ25_04880 [AXV49133.1]; DYJ25_09560 [AXV50072.1]; DYJ25_06270 [AXV49374.1]; DYJ25_08740 [AXV49924.1]; DYJ25_07075 [AXV49511.1]; DYJ25_06970 [AXV49494.1]; DYJ25_07085 [AXV49513.1]; DYJ25_06240 [AXV49369.1]; DYJ25_05995 [AXV49325.1]; DYJ25_07070 [AXV49510.1]; DYJ25_09595 [AXV50079.1]; DYJ25_11590 [AXV50531.1]; DYJ25_10375 [AXV50215.1]; DYJ25_09065 [AXV50485.1]
GT3 (1): DYJ25_04520 [AXV49068.1]
GT4 (8): DYJ25_01960 [AXV48636.1]; DYJ25_04765 [AXV49111.1]; DYJ25_04855 [AXV49128.1]; DYJ25_04845 [AXV49126.1]; DYJ25_01525 [AXV48567.1]; DYJ25_01510 [AXV49620.1]; DYJ25_09050 [AXV49983.1]; DYJ25_05990 [AXV49324.1]
GT5 (1): DYJ25_08960 (fragment) [AXV49966.1]
GT19 (1): DYJ25_02890 (LpxB) [AXV48793.1]
GT26 (1): DYJ25_09035 [AXV49981.1]
GT28 (1): DYJ25_06120 (MurG) [AXV49348.1]
GT30 (1): DYJ25_06545 [AXV49421.1]
GT32 (1): DYJ25_09075 [AXV49987.1]
GT35 (1): DYJ25_04515 (GlgP) [AXV49067.1]
GT51 (3): DYJ25_08545 [AXV49889.1]; DYJ25_09340 [AXV50033.1]; DYJ25_09460 [AXV50056.1]
GT119 (2): DYJ25_11710 [AXV50437.1]; DYJ25_06125 [AXV49349.1]
GT122 (2): DYJ25_09570 [AXV50074.1]; DYJ25_01490 [AXV48563.1]
GTnc (3): DYJ25_04725 [AXV49104.1]; DYJ25_07305 [AXV49548.1]; DYJ25_07310 [AXV49549.1]
CE4 (1): DYJ25_00390 [AXV48370.1]
CE11 (1): DYJ25_09445 [AXV50053.1]
CE20 (1): DYJ25_09120 [AXV49994.1]
CBM20+GH77 (1): DYJ25_05810 [AXV49694.1]
CBM50 (2): DYJ25_00010 [AXV48299.1]; DYJ25_05730 [AXV49284.1]
CBMnc (1): DYJ25_11775 [AXV50450.1]